# RNA degradation - Nocardioides panacisoli
KEGG pathway npc03018
Organism: Nocardioides panacisoli (Prokaryotes > Bacteria > Actinomycetota > Nocardioides)
Genes are placed on KEGG's reference pathway by orthology. The organism may not use every step.
Class: Genetic Information Processing > Folding, sorting and degradation

The correct processing, quality control and turnover of cellular RNA molecules are critical to many aspects in the expression of genetic information. In eukaryotes, two major pathways of mRNA decay exist and both pathways are initiated by poly(A) shortening of the mRNA. In the 5' to 3' pathway, this is followed by decapping which then permits the 5' to 3' exonucleolytic degradation of transcripts. In the 3' to 5' pathway, the exosome, a large multisubunit complex, plays a key role. The exosome exists in archaeal cells, too. In bacteria, endoribonuclease E, a key enzyme involved in RNA decay and processing, organizes a protein complex called degradosome. RNase E or R interacts with the phosphate-dependent exoribonuclease polynucleotide phosphorylase, DEAD-box helicases, and additional factors in the RNA-degrading complex.

Genes:
  KUV85_01805: Rne/Rng family ribonuclease [K08300; EC 3.1.26.12]
  eno (KUV85_08945): phosphopyruvate hydratase [K01689; EC 4.2.1.11]
  KUV85_07670: polyribonucleotide nucleotidyltransferase [K00962; EC 2.7.7.8]
  KUV85_13920: DEAD/DEAH box helicase [K05592; EC 5.6.2.7]
  KUV85_14095: DEAD/DEAH box helicase [K03654; EC 5.6.2.4]
  rho (KUV85_08095): transcription termination factor Rho [K03628]
  KUV85_06455: ribonuclease J [K12574; EC 3.1.-.-]
  dnaK (KUV85_11340): molecular chaperone DnaK [K04043]
  groL (KUV85_09495): chaperonin GroEL [K04077; EC 5.6.1.7]
  groL (KUV85_17175): chaperonin GroEL [K04077; EC 5.6.1.7]
  KUV85_16570: RNA degradosome polyphosphate kinase [K00937; EC 2.7.4.1]
  KUV85_13290: CCA tRNA nucleotidyltransferase [K00970; EC 2.7.7.19]
